Chorismate biosynthesis in Cutibacterium avidum ATCC 25577

Class: Metabolic intermediate biosynthesis. Proteins placed by automatic annotation (unreviewed entries).

Sub-pathway: chorismate from D-erythrose 4-phosphate and phosphoenolpyruvate
Step 1 of 7: 3-deoxy-7-phosphoheptulonate synthase (EC 2.5.1.54). Genes: dhs (HMPREF9153_2187, G4D0G5)
  D-erythrose 4-phosphate + phosphoenolpyruvate + H2O = 7-phospho-2-dehydro-3-deoxy-D-arabino-heptonate + phosphate [RHEA:14717]
Step 2 of 7: 3-dehydroquinate synthase (EC 4.2.3.4). Genes: aroB (HMPREF9153_1774, G4CZA2)
  7-phospho-2-dehydro-3-deoxy-D-arabino-heptonate = 3-dehydroquinate + phosphate [RHEA:21968]
Step 3 of 7: 3-dehydroquinate dehydratase (EC 4.2.1.10). Genes: aroQ (HMPREF9153_0294, G4CUT7)
  3-dehydroquinate = 3-dehydroshikimate + H2O [RHEA:21096]
Step 5 of 7: shikimate kinase (EC 2.7.1.71). Genes: aroK (HMPREF9153_1775, G4CZA3)
  shikimate + ATP = 3-phosphoshikimate + ADP + H(+) [RHEA:13121]
Step 6 of 7: 3-phosphoshikimate 1-carboxyvinyltransferase (EC 2.5.1.19). Genes: aroA (HMPREF9153_1680, G4CZ08)
  3-phosphoshikimate + phosphoenolpyruvate = 5-O-(1-carboxyvinyl)-3-phosphoshikimate + phosphate [RHEA:21256]
Step 7 of 7: chorismate synthase (EC 4.2.3.5). Genes: aroF (HMPREF9153_1776, G4CZA4)
  5-O-(1-carboxyvinyl)-3-phosphoshikimate = chorismate + phosphate [RHEA:21020]
